MapMan bin: External stimuli response > salinity > gibberellin-abscisic acid signalling pathways crosstalk > ubiquitin protein ligase (XERICO)
Species: Spirodela polyrhiza
Database: MapMan bin assignment (MapMan store resource 545)
Identifier: 26.6.2.2
Parent bin: External stimuli response > salinity > gibberellin-abscisic acid signalling pathways crosstalk

Genes assigned to this bin (1):
- spipo10g0034200
